Organism: Alteromonas australica. Proteins placed by automatic annotation (unreviewed entries).

Member: glycerol-3-phosphate dehydrogenase [NAD(P)(+)] (EC 1.1.1.94); glycerol-3-phosphate dehydrogenase (NAD(+)) (EC 1.1.1.8). Genes: gpsA (EP13_02395, A0A075NYG1)
  sn-glycerol 3-phosphate + NAD(+) = dihydroxyacetone phosphate + NADH + H(+) [RHEA:11092]
  sn-glycerol 3-phosphate + NADP(+) = dihydroxyacetone phosphate + NADPH + H(+) [RHEA:11096]

Pathway: glycerophospholipid metabolism (membrane lipid metabolism) in Alteromonas australica.
